Organism: Rattus norvegicus (translated from human by orthology)
Modification: ubiquitination

Substrates and sites (the sources may list a subunit or partner of the modifying enzyme):
Gata2: Thr176 [SIGNOR; PMID 25670854]

Enzyme: Fbxw7